A KEGG organism pathway
Organism: Halomonas campaniensis (Prokaryotes > Bacteria > other Gammaproteobacteria > Halomonas)
The steps and any description are KEGG's general ones. This genome's genes are matched to them by orthology.

Reaction sequence 1:
(1) Phosphoenolpyruvate + D-Erythrose 4-phosphate => 2-Dehydro-3-deoxy-D-arabino-heptonate 7-phosphate. Phosphoenolpyruvate + D-Erythrose 4-phosphate + H2O <=> 2-Dehydro-3-deoxy-D-arabino-heptonate 7-phosphate + Orthophosphate (R01826, EC 2.5.1.54). Catalysed by 3-deoxy-7-phosphoheptulonate synthase: FF32_08930, FF32_17110.
(2) 2-Dehydro-3-deoxy-D-arabino-heptonate 7-phosphate => 3-Dehydroquinate. 2-Dehydro-3-deoxy-D-arabino-heptonate 7-phosphate <=> 3-Dehydroquinate + Orthophosphate (R03083, EC 4.2.3.4). Catalysed by 3-dehydroquinate synthase: FF32_09655.
(3) 3-Dehydroquinate <=> 3-Dehydroshikimate. 3-Dehydroquinate <=> 3-Dehydroshikimate + H2O (R03084, EC 4.2.1.10). Catalysed by 3-dehydroquinate dehydratase II: FF32_04785.
(4) 3-Dehydroshikimate <=> Shikimate. Shikimate + NADP+ <=> 3-Dehydroshikimate + NADPH + H+ (R02413, EC 1.1.1.25). Catalysed by shikimate dehydrogenase: aroE (FF32_09270).
(5) Shikimate => Shikimate 3-phosphate. ATP + Shikimate <=> ADP + Shikimate 3-phosphate (R02412, EC 2.7.1.71). Catalysed by shikimate kinase: aroK (FF32_09650).
(6) Shikimate 3-phosphate <=> 5-O-(1-Carboxyvinyl)-3-phosphoshikimate. Phosphoenolpyruvate + Shikimate 3-phosphate <=> Orthophosphate + 5-O-(1-Carboxyvinyl)-3-phosphoshikimate (R03460, EC 2.5.1.19). Catalysed by cyclohexadieny/prephenate dehydrogenase / 3-phosphoshikimate 1-carboxyvinyltransferase: FF32_16005.
(7) 5-O-(1-Carboxyvinyl)-3-phosphoshikimate => Chorismate. 5-O-(1-Carboxyvinyl)-3-phosphoshikimate <=> Chorismate + Orthophosphate (R01714, EC 4.2.3.5). Catalysed by chorismate synthase: FF32_11710.

Reaction sequence 2:
(1) Chorismate => Anthranilate. Chorismate + Ammonia <=> Anthranilate + Pyruvate + H2O (R00985, EC 4.1.3.27). Catalysed by anthranilate synthase component I: FF32_17005; anthranilate synthase component II: FF32_12025, FF32_17010. Alternatively: Chorismate + L-Glutamine <=> Anthranilate + Pyruvate + L-Glutamate (R00986, EC 4.1.3.27). Catalysed by anthranilate synthase component I: FF32_17005; anthranilate synthase component II: FF32_12025, FF32_17010.
(2) Anthranilate <=> N-(5-Phospho-D-ribosyl)anthranilate. N-(5-Phospho-D-ribosyl)anthranilate + Diphosphate <=> Anthranilate + 5-Phospho-alpha-D-ribose 1-diphosphate (R01073, EC 2.4.2.18). Catalysed by anthranilate phosphoribosyltransferase: trpD (FF32_12030).
(3) N-(5-Phospho-D-ribosyl)anthranilate <=> 1-(2-Carboxyphenylamino)-1-deoxy-D-ribulose 5-phosphate (R03509, EC 5.3.1.24). Catalysed by phosphoribosylanthranilate isomerase: FF32_13980.
(4) 1-(2-Carboxyphenylamino)-1-deoxy-D-ribulose 5-phosphate <=> Indoleglycerol phosphate. 1-(2-Carboxyphenylamino)-1-deoxy-D-ribulose 5-phosphate <=> Indoleglycerol phosphate + CO2 + H2O (R03508, EC 4.1.1.48). Catalysed by indole-3-glycerol phosphate synthase: trpC (FF32_12035).
(5) Indoleglycerol phosphate <=> L-Tryptophan. L-Serine + Indoleglycerol phosphate <=> L-Tryptophan + D-Glyceraldehyde 3-phosphate + H2O (R02722, EC 4.2.1.20). Catalysed by tryptophan synthase alpha chain: trpA (FF32_00645), FF32_13990; tryptophan synthase beta chain: FF32_00650, FF32_13985.

Reaction sequence 3 (genes listed for only part of it):
(1) Chorismate <=> Prephenate (R01715, EC 5.4.99.5). Catalysed by chorismate mutase / prephenate dehydratase: FF32_16010.
(2) Prephenate => L-Arogenate. Reaction R01731. No gene is listed for this step.
(3) L-Arogenate => L-Tyrosine. L-Arogenate + NAD+ <=> L-Tyrosine + CO2 + NADH + H+ (R00732, EC 1.3.1.43). Catalysed by cyclohexadieny/prephenate dehydrogenase / 3-phosphoshikimate 1-carboxyvinyltransferase: FF32_16005.

Further reactions:
* Prephenate => Phenylpyruvate. Prephenate <=> Phenylpyruvate + H2O + CO2 (R01373, EC 4.2.1.51). Catalysed by chorismate mutase / prephenate dehydratase: FF32_16010.
* Phenylpyruvate <=> L-Phenylalanine. L-Phenylalanine + 2-Oxoglutarate <=> Phenylpyruvate + L-Glutamate (R00694, EC 2.6.1.1, 2.6.1.9). Catalysed by aspartate aminotransferase: FF32_14045; histidinol-phosphate aminotransferase: FF32_02990, FF32_09465.
* Prephenate <=> 3-(4-Hydroxyphenyl)pyruvate. Prephenate + NAD+ <=> 3-(4-Hydroxyphenyl)pyruvate + CO2 + NADH + H+ (R01728, EC 1.3.1.12). Catalysed by cyclohexadieny/prephenate dehydrogenase / 3-phosphoshikimate 1-carboxyvinyltransferase: FF32_16005.
* 3-(4-Hydroxyphenyl)pyruvate <=> L-Tyrosine. L-Tyrosine + 2-Oxoglutarate <=> 3-(4-Hydroxyphenyl)pyruvate + L-Glutamate (R00734, EC 2.6.1.1, 2.6.1.9). Catalysed by aspartate aminotransferase: FF32_14045; histidinol-phosphate aminotransferase: FF32_02990, FF32_09465.
* L-Arogenate => L-Phenylalanine. L-Arogenate <=> L-Phenylalanine + H2O + CO2 (R00691, EC 4.2.1.51). Catalysed by chorismate mutase / prephenate dehydratase: FF32_16010.
* Indoleglycerol phosphate <=> Indole. Indoleglycerol phosphate <=> Indole + D-Glyceraldehyde 3-phosphate (R02340, EC 4.2.1.20). Catalysed by tryptophan synthase alpha chain: trpA, FF32_13990; tryptophan synthase beta chain: FF32_00650, FF32_13985.
* Indole => L-Tryptophan. L-Serine + Indole <=> L-Tryptophan + H2O (R00674, EC 4.2.1.20). Catalysed by tryptophan synthase alpha chain: trpA, FF32_13990; tryptophan synthase beta chain: FF32_00650, FF32_13985.

The pathway described above: Phenylalanine, tyrosine and tryptophan biosynthesis - Halomonas campaniensis
KEGG pathway hcs00400
Class: Metabolism > Amino acid metabolism

Modules complete in this genome:
* Shikimate pathway, phosphoenolpyruvate + erythrose-4P => chorismate (M00022)
* Tryptophan biosynthesis, chorismate => tryptophan (M00023)
